Organism: Melissococcus plutonius ATCC 35311. Proteins placed by automatic annotation (unreviewed entries).

Sub-pathway: S-methyl-5-thio-alpha-D-ribose 1-phosphate from S-methyl-5'-thioadenosine (hydrolase route)
Step 1 of 2: adenosylhomocysteine nucleosidase (EC 3.2.2.9). Genes: MPTP_0853 (F3Y9Y9)
  5'-deoxyadenosine + H2O = 5-deoxy-D-ribose + adenine [RHEA:29859]

Pathway: L-methionine biosynthesis via salvage pathway (amino-acid biosynthesis) in Melissococcus plutonius ATCC 35311.
